A KEGG organism pathway
Organism: Leuconostoc gelidum JB7 (Prokaryotes > Bacteria > Bacilli > Leuconostoc)
Genes are placed on KEGG's reference pathway by orthology. The organism may not use every step.

Genes
* C269_01020: Acyl-CoA synthetases (AMP-forming)/AMP-acid ligases II [K01897; EC 6.2.1.3]
* C269_05815: mevalonate kinase [K00869; EC 2.7.1.36]

The pathway described above: Peroxisome - Leuconostoc gelidum JB7
KEGG pathway lge04146
Class: Cellular Processes > Transport and catabolism

Peroxisomes are essential organelles that play a key role in redox signalling and lipid homeostasis. They contribute to many crucial metabolic processes such as fatty acid oxidation, biosynthesis of ether lipids and free radical detoxification. The biogenesis of peroxisomes starts with the early peroxins PEX3, PEX16 and PEX19 and proceeds via several steps. The import of membrane proteins into peroxisomes needs PEX19 for recognition, targeting and insertion via docking at PEX3. Matrix proteins in the cytosol are recognized by peroxisomal targeting signals (PTS) and transported to the docking complex at the peroxisomal membrane. Peroxisomes' deficiencies lead to severe and often fatal inherited peroxisomal disorders (PD). PDs are usually classified in two groups. The first group is disorders of peroxisome biogenesis which include Zellweger syndrome, and the second group is single peroxisomal enzyme deficiencies.
